# Transcriptional misregulation in cancer - Myotis brandtii (Brandt's bat)
KEGG pathway myb05202
Organism: Myotis brandtii (Brandt's bat) (Eukaryotes > Animals > Mammals > Chiroptera)
Genes are placed on KEGG's reference pathway by orthology. The organism may not use every step.
Class: Human Diseases > Cancer: overview

[Interactions and regulation (reference wiring, genes placed by orthology)]
SP1 binds ZBTB17.
LYL1 binds TCF3.
SPI1 induces expression of CD14, ITGAM and 102249630 [FCGR1A].
RXRA/RXRB/RXRG binds PPARG.
SIN3A binds NCOR1.
NFKBIZ binds NFKB1/RELA.

[Genes]
HPGD (102255162): hydroxyprostaglandin dehydrogenase 15-(NAD) [K00069; EC 1.1.1.141]
FUT8 (102254224): fucosyltransferase 8 [K00717; EC 2.4.1.68]
ELANE (106723590): elastase, neutrophil expressed [K01327; EC 3.4.21.37]
PLAT (102261113): plasminogen activator, tissue type [K01343; EC 3.4.21.68]
PLAU (102249219): plasminogen activator, urokinase [K01348; EC 3.4.21.73]
102254077: granzyme B-like [K01353; EC 3.4.21.79]
102254375: granzyme H-like [K01353; EC 3.4.21.79]
102255120: granzyme B [K01353; EC 3.4.21.79]
GZMH (102255724): granzyme H [K01353; EC 3.4.21.79]
102256937: granzyme B [K01353; EC 3.4.21.79]
102261579: granzyme B [K01353; EC 3.4.21.79]
102252870: stromelysin-1 [K01394; EC 3.4.24.17]
102254078: stromelysin-1-like [K01394; EC 3.4.24.17]
MMP9 (102260281): matrix metallopeptidase 9 [K01403; EC 3.4.24.35]
WNT16 (102247057): Wnt family member 16 [K01558]
BAX (106723573): BCL2 associated X, apoptosis regulator [K02159]
CDK9 (102239055): cyclin dependent kinase 9 [K02211; EC 2.7.11.22, 2.7.11.23]
NFKB1 (102255251): nuclear factor kappa B subunit 1 [K02580]
NGFR (102244827): nerve growth factor receptor [K02583]
PER2 (102239673): period circadian protein 2 [K02633]
CD40 (102261551): CD40 molecule [K03160]
TRAF1 (102239036): TNF receptor associated factor 1 [K03172]
ETV6 (102255487): ETS variant 6 [K03211]
ETV7 (102260174): ETS variant 7 [K03211]
POLK (102263448): DNA polymerase kappa [K03511; EC 2.7.7.7]
PDGFA (102253551): platelet derived growth factor subunit A [K04359]
ELK4 (102253985): ELK4, ETS transcription factor [K04376]
MYC (102257498): v-myc avian myelocytomatosis viral oncogene homolog [K04377]
IL1R2 (102239307): interleukin 1 receptor type 2 [K04387]
TGFBR2 (102248472): transforming growth factor beta receptor 2 [K04388; EC 2.7.11.30]
CD14 (102246198): CD14 molecule [K04391]
GADD45B (102239140): growth arrest and DNA damage inducible beta [K04402]
GADD45A (102242156): growth arrest and DNA damage inducible alpha [K04402]
GADD45G (102246302): growth arrest and DNA damage inducible gamma [K04402]
TP53 (102244768): tumor protein p53 [K04451]
DDIT3 (102255226): DNA damage inducible transcript 3 [K04452]
MAX (102261098): MYC associated factor X [K04453]
MEF2C (102248648): myocyte enhancer factor 2C [K04454]
BCL2L1 (102260460): BCL2 like 1 [K04570]
NCOR1 (102249238): nuclear receptor corepressor 1 [K04650]
SMAD1 (102240219): mothers against decapentaplegic homolog 1 [K04676]
SP1 (102256096): Sp1 transcription factor [K04684]
ATM (102258109): ATM serine/threonine kinase [K04728; EC 2.7.11.1]
RELA (102263790): RELA proto-oncogene, NF-kB subunit [K04735]
IL2RB (102241115): interleukin 2 receptor subunit beta [K05069]
IGF1R (102253516): insulin like growth factor 1 receptor [K05087; EC 2.7.10.1]
CSF1R (102256301): colony stimulating factor 1 receptor [K05090; EC 2.7.10.1]
FLT3 (102244263): fms related tyrosine kinase 3 [K05092; EC 2.7.10.1]
FLT1 (102244559): fms related tyrosine kinase 1 [K05096; EC 2.7.10.1]
102247542: vascular endothelial growth factor receptor kdr-like [K05096; EC 2.7.10.1]
MET (102263347): MET proto-oncogene, receptor tyrosine kinase [K05099; EC 2.7.10.1]
GRIA3 (102245142): glutamate ionotropic receptor AMPA type subunit 3 [K05199]
102242625: defensin, alpha [K05230]
IL6 (102243367): interleukin 6 [K05405]
CD86 (102256413): CD86 molecule [K05413]
CSF2 (102242138): colony stimulating factor 2 [K05427]
106726621: granulocyte-macrophage colony-stimulating factor-like [K05427]
IGF1 (102252071): insulin like growth factor 1 [K05459]
PTK2 (102245460): protein tyrosine kinase 2 [K05725; EC 2.7.10.2]
PTCRA (102257049): pre T-cell antigen receptor alpha [K06056]
HDAC1 (102242800): histone deacetylase 1 [K06067; EC 3.5.1.98]
HDAC2 (102243153): histone deacetylase 2 [K06067; EC 3.5.1.98]
ITGAM (102257478): integrin subunit alpha M [K06461]
102249630: high affinity immunoglobulin gamma Fc receptor I-like [K06498]
PROM1 (102251259): prominin 1 [K06532]
TSPAN7 (102259071): tetraspanin 7 [K06571]
102258028: integrin beta-7-like [K06590]
102258333: integrin beta-7 [K06590]
CDKN2C (102257630): cyclin dependent kinase inhibitor 2C [K06622]
CDKN1B (102252017): cyclin dependent kinase inhibitor 1B [K06624]
CDKN1A (102245891): cyclin dependent kinase inhibitor 1A [K06625]
CCNA1 (102241823): cyclin A1 [K06627]
CCNA2 (102251987): cyclin A2 [K06627]
MDM2 (102256024): MDM2 proto-oncogene [K06643; EC 2.3.2.27]
102251188: putative V-set and immunoglobulin domain-containing-like protein IGHV4OR15-8 [K06856]
102253571: uncharacterized LOC102253571 [K06856]
106724953: putative V-set and immunoglobulin domain-containing-like protein IGHV4OR15-8 [K06856]
106725385: uncharacterized LOC106725385 [K06856]
106725568: putative V-set and immunoglobulin domain-containing-like protein IGHV4OR15-8 [K06856]
106726103: putative V-set and immunoglobulin domain-containing-like protein IGHV4OR15-8 [K06856]
106726515: putative V-set and immunoglobulin domain-containing-like protein IGHV4OR15-8 [K06856]
106726783: uncharacterized LOC106726783 [K06856]
FOXO1 (102253962): forkhead box O1 [K07201]
HHEX (102244809): hematopoietically expressed homeobox [K08024]
RUNX1 (102247211): runt related transcription factor 1 [K08367]
RXRA (102262918): retinoid X receptor alpha [K08524]
RXRB (102247746): retinoid X receptor beta [K08525]
RXRG (102253053): retinoid X receptor gamma [K08526]
RARA (102260476): retinoic acid receptor alpha [K08527]
PPARG (102254594): peroxisome proliferator activated receptor gamma [K08530]
NR4A3 (102242267): nuclear receptor subfamily 4 group A member 3 [K08559]
CDK14 (102263135): cyclin dependent kinase 14 [K08821; EC 2.7.11.22]
BMP2K (102261710): BMP2 inducible kinase [K08854; EC 2.7.11.1]
MAF (102253258): MAF bZIP transcription factor [K09035]
ATF1 (102254000): activating transcription factor 1 [K09053]
TCF3 (102247067): transcription factor 3 [K09063]
TFE3 (102257388): transcription factor binding to IGHM enhancer 3 [K09105]
MYCN (102252877): v-myc avian myelocytomatosis viral oncogene neuroblastoma derived homolog [K09109]
KMT2A (102246785): lysine methyltransferase 2A [K09186; EC 2.1.1.354]
WT1 (102248003): Wilms tumor 1 [K09234]
REL (102259978): REL proto-oncogene, NF-kB subunit [K09254]
RUNX2 (102258581): runt related transcription factor 2 [K09278]
PAX8 (102245803): paired box 8 [K09293]
ZEB1 (102243295): zinc finger E-box binding homeobox 1 [K09299]
TLX1 (102259646): T-cell leukemia homeobox 1 [K09340]
PBX1 (102241711): PBX homeobox 1 [K09355]
PAX3 (102242730): paired box 3 [K09381]
PAX7 (102248504): paired box 7 [K09381]
PAX5 (102255265): paired box 5 [K09383]
ETV1 (102253818): ETS variant 1 [K09431]
ERG (102241511): ERG, ETS transcription factor [K09435]
FLI1 (102258982): Fli-1 proto-oncogene, ETS transcription factor [K09436]
FEV (102256675): FEV, ETS transcription factor [K09437]
SPI1 (102246027): Spi-1 proto-oncogene [K09438]
MITF (102243162): melanogenesis associated transcription factor [K09455]
TMPRSS2 (102243544): transmembrane protease, serine 2 [K09633; EC 3.4.21.122]
CXCL8 (102243203): C-X-C motif chemokine ligand 8 [K10030]
CEBPB (106726084): CCAAT/enhancer binding protein beta [K10048]
CEBPE (102254065): CCAAT/enhancer binding protein epsilon [K10051]
RUNX1T1 (102243741): CBFA2/RNUX1 translocation partner 1 [K10053]
PML (102242938): promyelocytic leukemia [K10054; EC 2.3.2.-]
ZBTB16 (102252823): zinc finger and BTB domain containing 16 [K10055]
JUP (102248547): junction plakoglobin [K10056]
IGFBP3 (102257375): insulin like growth factor binding protein 3 [K10138]
DDB2 (102256502): damage specific DNA binding protein 2 [K10140]
CCND2 (102254218): cyclin D2 [K10151]
ZBTB17 (102251899): zinc finger and BTB domain containing 17 [K10500]
MPO (102240978): myeloperoxidase [K10789; EC 1.11.2.2]
H3F3A (102238947): H3 histone, family 3A [K11253]
102245818: histone H3.3-like [K11253]
102247369: histone H3.1 [K11253]
102248135: histone H3.1 [K11253]
102255423: histone H3.3 [K11253]
102255723: histone H3.3 [K11253]
102258299: histone H3.1 [K11253]
102258392: histone H3.3 [K11253]
H3F3B (102262784): H3 histone, family 3B [K11253]
102262979: uncharacterized LOC102262979 [K11253]
102264202: histone H3.1-like [K11253]
106725561: histone H3.3-like [K11253]
106726558: histone H3.3 [K11253]
SUPT3H (102258285): SPT3 homolog, SAGA and STAGA complex component [K11313]
NSD2 (102253280): nuclear receptor binding SET domain protein 2 [K11424; EC 2.1.1.357]
DOT1L (102240787): DOT1 like histone lysine methyltransferase [K11427; EC 2.1.1.360]
KDM6A (102241356): lysine demethylase 6A [K11447; EC 1.14.11.68]
102260650: histone demethylase UTY-like [K11447; EC 1.14.11.68]
JMJD1C (102251303): jumonji domain containing 1C [K11449; EC 1.14.11.-]
BMI1 (102248520): BMI1 proto-oncogene, polycomb ring finger [K11459]
SIN3A (102256670): SIN3 transcription regulator family member A [K11644]
DDX5 (102256138): DEAD-box helicase 5 [K12823; EC 5.6.2.7]
FUS (102240997): FUS RNA binding protein [K13098]
PRCC (102257610): proline-rich protein PRCC [K13105]
EWSR1 (102251421): EWS RNA binding protein 1 [K13209]
BAK1 (102240268): BCL2 antagonist/killer 1 [K14021]
NFKBIZ (102256204): NFKB inhibitor zeta [K14242]
TAF15 (102245073): TATA-box binding protein associated factor 15 [K14651]
MEN1 (102259887): menin 1 [K14970]
AFF1 (102260820): AF4/FMR2 family member 1 [K15184]
MLLT3 (102245773): MLLT3, super elongation complex subunit [K15187]
MLLT1 (102256774): MLLT1, super elongation complex subunit [K15187]
CCNT2 (102248639): cyclin T2 [K15188]
CCNT1 (102250353): cyclin T1 [K15188]
SLC45A3 (102253270): solute carrier family 45 member 3 [K15379]
ARNT2 (102241276): aryl hydrocarbon receptor nuclear translocator 2 [K15589]
ETV4 (102247178): ETS variant 4 [K15592]
ETV5 (102263257): ETS variant 5 [K15593]
LYL1 (102257572): LYL1, basic helix-loop-helix family member [K15604]
KLF3 (102251062): Kruppel like factor 3 [K15605]
PBX3 (102248596): PBX homeobox 3 [K15610]
LMO2 (102247151): rhombotin-2 [K15612]
102247292: rhombotin-2 [K15612]
MEIS1 (102246836): Meis homeobox 1 [K15613]
SIX1 (102248544): SIX homeobox 1 [K15614]
SIX4 (102253711): SIX homeobox 4 [K15615]
EYA1 (102240922): EYA transcriptional coactivator and phosphatase 1 [K15616; EC 3.1.3.48]
LDB1 (102243976): LIM domain-binding protein 1 [K15617]
BCL6 (102241470): B-cell CLL/lymphoma 6 [K15618]
SPINT1 (102257664): serine peptidase inhibitor, Kunitz type 1 [K15619]
BAIAP3 (102252600): BAI1-associated protein 3 [K15621]
MLF1 (102242638): myeloid leukemia factor 1 [K15622]
SS18L1 (102254976): SS18L1, nBAF chromatin remodeling complex subunit [K15623]
SS18 (102261024): SS18, nBAF chromatin remodeling complex subunit [K15623]
102244917: protein SSX [K15624]
NUPR1 (102263114): nuclear protein 1, transcriptional regulator [K15626]
ASPSCR1 (102248913): tether containing UBX domain for GLUT4 [K15627]
BIRC3 (102240943): baculoviral IAP repeat containing 3 [K16060]
BIRC2 (102241248): baculoviral IAP repeat containing 2 [K16060]
HOXA10 (102243529): homeobox A10 [K17443]
ID2 (102248335): inhibitor of DNA binding 2, HLH protein [K17693]
DUSP6 (102259806): dual specificity phosphatase 6 [K21946; EC 3.1.3.16, 3.1.3.48]
HOXA9 (102243038): homeobox A9 [K21950]
HOXA11 (102260687): homeobox A11 [K21951]
BCL11B (102252726): B-cell CLL/lymphoma 11B [K22046]
